Organism: Actinidia chinensis
Source: MapMan bin assignment (PLAZA 5.0)

Component COP1 (3):
Actinidia02331, Actinidia10794, Actinidia26878

Regulator component SPA (1):
Actinidia04215

MapMan bin: External stimuli response > light > red/far red light > substrate adaptor module of CUL4-DDB1 ubiquitin ligase complex
Identifier: 26.1.1.3
Parent bin: External stimuli response > light > red/far red light
Child terms with annotated genes: External stimuli response > light > red/far red light > substrate adaptor module of CUL4-DDB1 ubiquitin ligase complex > component COP1 (3); External stimuli response > light > red/far red light > substrate adaptor module of CUL4-DDB1 ubiquitin ligase complex > regulator component SPA (1)
